Pathway: Biosynthesis of various plant secondary metabolites - Pseudomonas tussilaginis
KEGG pathway ptus00999
Organism: Pseudomonas tussilaginis (Prokaryotes > Bacteria > other Gammaproteobacteria > Pseudomonas)
Projected from a reference pathway through KEGG orthologs, so not all of it need apply to this organism.
Only part of this genome's gene assignments is listed here.
Class: Metabolism > Biosynthesis of other secondary metabolites

Reactions:
L-Methionine => S-Adenosyl-L-methionine. Orthophosphate + Diphosphate + S-Adenosyl-L-methionine <=> ATP + L-Methionine + H2O (R00177, EC 2.5.1.6). Catalysed by S-adenosylmethionine synthetase: metK (QC631_023490).
cis-beta-D-Glucosyl-2-hydroxycinnamate => cis-2-Hydroxycinnamate. cis-beta-D-Glucosyl-2-hydroxycinnamate + H2O <=> cis-2-Hydroxycinnamate + D-Glucose (R04998, EC 3.2.1.21). Catalysed by beta-glucosidase: bglX (QC631_004555).
